One subsystem of EMBL GEMs Cyclobacterium halophilum IBRC M 10761, a genome-scale metabolic model of Cyclobacterium halophilum IBRC M 10761: 11 reactions and 13 genes.
The model file names no subsystems; reactions are grouped by the subsystem or pathway that their identifiers have in BiGG, VMH, KEGG or MetaCyc, so a group may be only a fragment of its pathway.

1. 2-dehydro-3-deoxy-phosphogluconate aldolase, EC 4.1.2.55
   2-Dehydro-3-deoxy-D-gluconate 6-phosphate => Glyceraldehyde 3-phosphate + Pyruvate  (cytosol)
   Genes: WP_092169324.1

2. Transaldolase, EC 2.2.1.2
   Glyceraldehyde 3-phosphate + Sedoheptulose 7-phosphate <=> D-Erythrose 4-phosphate + D-Fructose 6-phosphate  (cytosol)
   Genes: WP_092178133.1

3. Sedoheptulose 1,7-bisphosphate D-glyceraldehyde-3-phosphate-lyase, EC 4.1.2.13
   Sedoheptulose 1,7-bisphosphate <=> Dihydroxyacetone phosphate + D-Erythrose 4-phosphate  (cytosol)
   Genes: WP_092167842.1

4. Transketolase, EC 2.2.1.1
   D-Erythrose 4-phosphate + D-Xylulose 5-phosphate <=> D-Fructose 6-phosphate + Glyceraldehyde 3-phosphate  (cytosol)
   Genes: (WP_092169453.1 and WP_092169455.1) or (WP_092178920.1 and WP_092178925.1)

5. Transketolase, EC 2.2.1.1
   Alpha-D-Ribose 5-phosphate + D-Xylulose 5-phosphate <=> Glyceraldehyde 3-phosphate + Sedoheptulose 7-phosphate  (cytosol)
   Genes: (WP_092169453.1 and WP_092169455.1) or (WP_092178920.1 and WP_092178925.1)

6. Phosphofructokinase (s7p), EC 2.7.1.11
   ATP + Sedoheptulose 7-phosphate => ADP + H+ + Sedoheptulose 1,7-bisphosphate  (cytosol)
   Genes: WP_092177121.1

7. Glucose 6-phosphate dehydrogenase, EC 1.1.1.49
   D-Glucose 6-phosphate + NADP+ <=> 6-phospho-D-glucono-1,5-lactone + H+ + NADPH  (cytosol)

8. 6-phosphogluconolactonase, EC 3.1.1.31
   6-phospho-D-glucono-1,5-lactone + H2O => 6-Phospho-D-gluconate + H+  (cytosol)
   Genes: WP_092178637.1 or WP_092178763.1

9. Phosphogluconate dehydrogenase, EC 1.1.1.44
   6-Phospho-D-gluconate + NADP+ => CO2 + NADPH + D-Ribulose 5-phosphate  (cytosol)
   Genes: WP_092169279.1

10. Ribulose 5-phosphate 3-epimerase, EC 5.1.3.1
   D-Ribulose 5-phosphate <=> D-Xylulose 5-phosphate  (cytosol)
   Genes: WP_092169600.1

11. Ribose-5-phosphate isomerase, EC 5.3.1.6
   Alpha-D-Ribose 5-phosphate <=> D-Ribulose 5-phosphate  (cytosol)
   Genes: WP_092173544.1

Genes: WP_092169324.1, WP_092167842.1, WP_092169279.1, WP_092177121.1, WP_092178637.1, WP_092178763.1, WP_092169600.1, WP_092173544.1, WP_092178133.1, WP_092169453.1, WP_092169455.1, WP_092178920.1, WP_092178925.1

Subsystem: Pentose phosphate pathway